Hexose metabolism in Flavobacterium chilense

Class: Carbohydrate metabolism. Proteins placed by automatic annotation (unreviewed entries).

Member: aldose 1-epimerase (EC 5.1.3.3). Genes: SAMN05444484_102176 (A0A1M7CIY4), SAMN05444484_102183 (A0A1M7CJQ5)
  alpha-D-glucose = beta-D-glucose [RHEA:10264]
